# Protein homeostasis > proteolysis > metallopeptidase activities > FtsH endopeptidase activities

Organism: Oryza sativa Kitaake
Source: MapMan bin assignment (PLAZA 5.0)

Protein homeostasis > proteolysis > metallopeptidase activities > FtsH endopeptidase activities > FtsH mitochondrial protease complexes (7):
- OsKitaake01g216200
- OsKitaake01g216300
- OsKitaake01g244800
- OsKitaake01g395900
- OsKitaake02g221500
- OsKitaake04g157100
- OsKitaake05g186200

Protein homeostasis > proteolysis > metallopeptidase activities > FtsH endopeptidase activities > FtsH plastidial protease complexes (4):
- OsKitaake06g289500
- OsKitaake06g088800
- OsKitaake06g247600
- OsKitaake02g268300

Identifier: 19.4.5.8
Parent bin: Protein homeostasis > proteolysis > metallopeptidase activities
Child terms with annotated genes: Protein homeostasis > proteolysis > metallopeptidase activities > FtsH endopeptidase activities > FtsH mitochondrial protease complexes (7); Protein homeostasis > proteolysis > metallopeptidase activities > FtsH endopeptidase activities > FtsH plastidial protease complexes (4)
